Urea cycle in Aplosporella prunicola CBS 121167

Class: Nitrogen metabolism. Proteins placed by automatic annotation (unreviewed entries).

Sub-pathway: L-ornithine and urea from L-arginine
Step 1 of 1: arginase (EC 3.5.3.1). Genes: K452DRAFT_261667 (A0A6A6BTZ4)
  L-arginine + H2O = urea + L-ornithine [RHEA:20569]
